Organism: Leuconostoc mesenteroides subsp. mesenteroides ATCC 8293. Proteins placed by automatic annotation (unreviewed entries).

Sub-pathway: L-tryptophan from chorismate
Step 1 of 5: anthranilate synthase (EC 4.1.3.27). Genes: trpE (LEUM_1171, Q03X03)
  chorismate + L-glutamine = anthranilate + pyruvate + L-glutamate + H(+) [RHEA:21732]
Step 3 of 5: phosphoribosylanthranilate isomerase (EC 5.3.1.24). Genes: trpF (LEUM_1173, Q03X01)
  N-(5-phospho-beta-D-ribosyl)anthranilate = 1-(2-carboxyphenylamino)-1-deoxy-D-ribulose 5-phosphate [RHEA:21540]
Step 5 of 5: tryptophan synthase (EC 4.2.1.20). Genes: trpB (LEUM_1176, Q03WZ8), trpA (LEUM_1172, Q03X02)
  (1S,2R)-1-C-(indol-3-yl)glycerol 3-phosphate + L-serine = D-glyceraldehyde 3-phosphate + L-tryptophan + H2O [RHEA:10532]

Pathway: L-tryptophan biosynthesis (amino-acid biosynthesis) in Leuconostoc mesenteroides subsp. mesenteroides ATCC 8293.
